A KEGG organism pathway
Organism: Kozakia baliensis (Prokaryotes > Bacteria > Alphaproteobacteria > Kozakia)
The steps and any description are KEGG's general ones. This genome's genes are matched to them by orthology.
Only part of this genome's gene assignments is listed here.

Genes:
- A0U89_06560: exodeoxyribonuclease III [K01142; EC 3.1.11.2]
- A0U89_09310: exodeoxyribonuclease III [K01142; EC 3.1.11.2]
- A0U89_12950: DNA-3-methyladenine glycosylase [K01247; EC 3.2.2.21]
- A0U89_08320: DNA ligase (NAD(+)) LigA [K01972; EC 6.5.1.2]
- A0U89_09460: DNA polymerase I [K02335; EC 2.7.7.7]
- A0U89_12525: A/G-specific adenine glycosylase [K03575; EC 3.2.2.31]
- A0U89_00690: single-stranded-DNA-specific exonuclease RecJ [K07462; EC 3.1.-.-]
- A0U89_07410: DNA-formamidopyrimidine glycosylase [K10563; EC 3.2.2.23, 4.2.99.18]
- A0U89_11550: endonuclease III [K10773; EC 3.2.2.-, 4.2.99.18]
- A0U89_01470: hypothetical protein [K21929; EC 3.2.2.27]
- A0U89_08150: hypothetical protein [K21929; EC 3.2.2.27]
- A0U89_11110: hypothetical protein [K21929; EC 3.2.2.27]

This pathway is Base excision repair - Kozakia baliensis.
KEGG pathway kba03410
Class: Genetic Information Processing > Replication and repair

Base excision repair (BER) is the predominant DNA damage repair pathway for the processing of small base lesions, derived from oxidation and alkylation damages. BER is normally defined as DNA repair initiated by lesion-specific DNA glycosylases and completed by either of the two sub-pathways: short-patch BER where only one nucleotide is replaced and long-patch BER where 2-13 nucleotides are replaced. Each sub-pathway of BER relies on the formation of protein complexes that assemble at the site of the DNA lesion and facilitate repair in a coordinated fashion. This process of complex formation appears to provide an increase in specificity and efficiency to the BER pathway, thereby facilitating the maintenance of genome integrity by preventing the accumulation of highly toxic repair intermediates.
